# O-Antigen nucleotide sugar biosynthesis - Streptantibioticus cattleyicolor NRRL 8057 = DSM 46488
KEGG pathway sct00541
Organism: Streptantibioticus cattleyicolor NRRL 8057 = DSM 46488 (Prokaryotes > Bacteria > Actinomycetota > Streptantibioticus)
The steps and any description are KEGG's general ones. This genome's genes are matched to them by orthology.
Class: Metabolism > Glycan biosynthesis and metabolism

ADP-LDmanHep biosynthesis, sedoheptulose-7P => ADP-LDmanHep (module M00064, partly present)
(1) Sedoheptulose 7-phosphate <=> D-glycero-beta-D-manno-Heptose 7-phosphate (R05645, EC 5.3.1.28). Catalysed by D-sedoheptulose 7-phosphate isomerase: gmhA (SCAT_5145).
(2) D-glycero-beta-D-manno-Heptose 7-phosphate => D-glycero-beta-D-manno-Heptose 1,7-bisphosphate. ATP + D-glycero-beta-D-manno-Heptose 7-phosphate <=> ADP + D-glycero-beta-D-manno-Heptose 1,7-bisphosphate (R05646, EC 2.7.1.167). Catalysed by D-beta-D-heptose 7-phosphate kinase / D-beta-D-heptose 1-phosphate adenosyltransferase: hldE (SCAT_5146).
(3) D-glycero-beta-D-manno-Heptose 1,7-bisphosphate => D-glycero-beta-D-manno-Heptose 1-phosphate. D-glycero-beta-D-manno-Heptose 1,7-bisphosphate + H2O <=> D-glycero-beta-D-manno-Heptose 1-phosphate + Orthophosphate (R05647, EC 3.1.3.82). Catalysed by D-glycero-D-manno-heptose 1,7-bisphosphate phosphatase: SCAT_5142.
(4) D-glycero-beta-D-manno-Heptose 1-phosphate => ADP-D-glycero-beta-D-manno-heptose. ATP + D-glycero-beta-D-manno-Heptose 1-phosphate <=> Diphosphate + ADP-D-glycero-beta-D-manno-heptose (R05644, EC 2.7.7.70). Catalysed by D-beta-D-heptose 7-phosphate kinase / D-beta-D-heptose 1-phosphate adenosyltransferase: hldE.
(5) ADP-D-glycero-beta-D-manno-heptose => ADP-L-glycero-beta-D-manno-heptose. Reaction R05176. No gene is listed for this step.

GDP-DDmanHep biosynthesis, sedoheptulose-7P => GDP-DDmanHep (module M01028, partly present)
(1) Sedoheptulose 7-phosphate <=> D-glycero-alpha-D-manno-Heptose 7-phosphate (R09769, EC 5.3.1.28). Catalysed by D-sedoheptulose 7-phosphate isomerase: gmhA.
(2) D-glycero-alpha-D-manno-Heptose 7-phosphate => D-glycero-alpha-D-manno-Heptose 1,7-bisphosphate. Reaction R09770. No gene is listed for this step.
(3) D-glycero-alpha-D-manno-Heptose 1,7-bisphosphate => D-glycero-alpha-D-manno-Heptose 1-phosphate. D-glycero-alpha-D-manno-Heptose 1,7-bisphosphate + H2O <=> D-glycero-alpha-D-manno-Heptose 1-phosphate + Orthophosphate (R09771, EC 3.1.3.83). Catalysed by D-glycero-D-manno-heptose 1,7-bisphosphate phosphatase: SCAT_5142.
(4) D-glycero-alpha-D-manno-Heptose 1-phosphate => GDP-D-glycero-alpha-D-manno-heptose. Reaction R09772. No gene is listed for this step.

Further reactions
  UDP-glucose => UDP-glucuronate. UDP-glucose + H2O + 2 NAD+ <=> UDP-glucuronate + 2 NADH + 2 H+ (R00286, EC 1.1.1.22). Catalysed by UDPglucose 6-dehydrogenase: rkpK (SCAT_2067).
  N-Acetyl-D-mannosamine 6-phosphate <=> N-Acetylneuraminate 9-phosphate. N-Acetylneuraminate 9-phosphate + Orthophosphate <=> N-Acetyl-D-mannosamine 6-phosphate + Phosphoenolpyruvate + H2O (R04435, EC 2.5.1.56). Catalysed by N-acetylneuraminate synthase: SCAT_3775.
  dTDP-glucose => dTDP-4-oxo-6-deoxy-D-glucose. dTDP-glucose <=> dTDP-4-oxo-6-deoxy-D-glucose + H2O (R06513, EC 4.2.1.46). Catalysed by dTDP-glucose 4,6-dehydratase: strE (SCAT_2478), SCAT_5138.
  UDP-N-acetyl-alpha-D-glucosamine => UDP-N-acetyl-2-amino-2-deoxy-D-glucuronate. UDP-N-acetyl-alpha-D-glucosamine + 2 NAD+ + H2O <=> UDP-N-acetyl-2-amino-2-deoxy-D-glucuronate + 2 NADH + 2 H+ (R00421, EC 1.1.1.136). Catalysed by UDP-N-acetyl-D-glucosamine dehydrogenase: SCAT_3666, SCAT_p1467.
  N-Acetyl-D-mannosamine => N-Acetylneuraminate. N-Acetylneuraminate + Orthophosphate <=> N-Acetyl-D-mannosamine + Phosphoenolpyruvate + H2O (R01804, EC 2.5.1.56). Catalysed by N-acetylneuraminate synthase: SCAT_3775.
  UDP-N-acetyl-alpha-D-glucosamine <=> UDP-N-acetyl-D-mannosamine (R00420, EC 5.1.3.14). Catalysed by UDP-N-acetylglucosamine 2-epimerase (non-hydrolysing): epsC (SCAT_5803).
  D-Mannose 1-phosphate <=> GDP-mannose. GTP + D-Mannose 1-phosphate <=> Diphosphate + GDP-mannose (R00885, EC 2.7.7.13). Catalysed by mannose-1-phosphate guanylyltransferase: SCAT_4242; mannose-1-phosphate guanylyltransferase / phosphomannomutase: SCAT_0715, SCAT_5790.
  D-Glucose 1-phosphate <=> UDP-glucose. UTP + D-Glucose 1-phosphate <=> Diphosphate + UDP-glucose (R00289, EC 2.7.7.9). Catalysed by UTP--glucose-1-phosphate uridylyltransferase: yngB (SCAT_2195), gtaB (SCAT_5796).
  N-Acetyl-alpha-D-glucosamine 1-phosphate => UDP-N-acetyl-alpha-D-glucosamine. UTP + N-Acetyl-alpha-D-glucosamine 1-phosphate <=> Diphosphate + UDP-N-acetyl-alpha-D-glucosamine (R00416, EC 2.7.7.23). Catalysed by bifunctional UDP-N-acetylglucosamine pyrophosphorylase / glucosamine-1-phosphate N-acetyltransferase: gcaD (SCAT_2134).
